# Folate biosynthesis - Oscillibacter valericigenes
KEGG pathway ova00790
Organism: Oscillibacter valericigenes (Prokaryotes > Bacteria > Clostridia > Oscillibacter)
The steps and any description are KEGG's general ones. This genome's genes are matched to them by orthology.
Class: Metabolism > Metabolism of cofactors and vitamins

Reactions:
  Dihydropteroate => Dihydrofolate. ATP + Dihydropteroate + L-Glutamate <=> ADP + Orthophosphate + Dihydrofolate (R02237, EC 6.3.2.12, 6.3.2.17). Catalysed by dihydrofolate synthase / folylpolyglutamate synthase: folC (OBV_12290).
  Dihydrofolate <=> Tetrahydrofolate. Tetrahydrofolate + NAD+ <=> Dihydrofolate + NADH + H+ (R00936, EC 1.5.1.3). Catalysed by dihydrofolate reductase: folA (OBV_13630).
  Dihydrofolate <=> Tetrahydrofolate. Tetrahydrofolate + NADP+ <=> Dihydrofolate + NADPH + H+ (R00939, EC 1.5.1.3). Catalysed by dihydrofolate reductase: folA.
  GTP => 2,5-Diamino-6-(5-phospho-D-ribosylamino)pyrimidin-4(3H)-one. GTP + 4 H2O <=> Formate + 2,5-Diamino-6-(5-phospho-D-ribosylamino)pyrimidin-4(3H)-one + 2 Orthophosphate (R00425, EC 3.5.4.25). Catalysed by 3,4-dihydroxy 2-butanone 4-phosphate synthase / GTP cyclohydrolase II: ribBA (OBV_01250).
  GTP => (8S)-3',8-Cyclo-7,8-dihydroguanosine 5'-triphosphate. GTP + S-Adenosyl-L-methionine + Reduced acceptor <=> (8S)-3',8-Cyclo-7,8-dihydroguanosine 5'-triphosphate + 5'-Deoxyadenosine + L-Methionine + Acceptor (R09394, EC 4.1.99.22). Catalysed by GTP 3',8-cyclase: moaA (OBV_12950).
  (8S)-3',8-Cyclo-7,8-dihydroguanosine 5'-triphosphate => Precursor Z. (8S)-3',8-Cyclo-7,8-dihydroguanosine 5'-triphosphate + H2O <=> Precursor Z + Diphosphate (R11372, EC 4.6.1.17). Catalysed by cyclic pyranopterin monophosphate synthase: moaC (OBV_12940).
  4-(beta-D-Ribofuranosyl)aniline 5'-phosphate + 6-Hydroxymethyl-7,8-dihydropterin diphosphate => N-[(7,8-Dihydropterin-6-yl)methyl]-4-(beta-D-ribofuranosyl)aniline 5'-phosphate. 6-Hydroxymethyl-7,8-dihydropterin diphosphate + 4-(beta-D-Ribofuranosyl)aniline 5'-phosphate <=> N-[(7,8-Dihydropterin-6-yl)methyl]-4-(beta-D-ribofuranosyl)aniline 5'-phosphate + Diphosphate (R10339, EC 2.5.1.105). Catalysed by 7,8-dihydropterin-6-yl-methyl-4-(beta-D-ribofuranosyl)aminobenzene 5'-phosphate synthase: OBV_14440, OBV_25950, OBV_45950.
  Dihydrofolate <=> Folate. Dihydrofolate + NAD+ <=> Folate + NADH + H+ (R02235, EC 1.5.1.3). Catalysed by dihydrofolate reductase: folA.
  Folate => Tetrahydrofolate. Tetrahydrofolate + 2 NAD+ <=> Folate + 2 NADH + 2 H+ (R00937, EC 1.5.1.3). Catalysed by dihydrofolate reductase: folA.
  Tetrahydrofolate <=> THF-L-glutamate. ATP + Tetrahydrofolate + L-Glutamate <=> ADP + Orthophosphate + THF-L-glutamate (R00942, EC 6.3.2.17). Catalysed by dihydrofolate synthase / folylpolyglutamate synthase: folC.
  Folate => Tetrahydrofolate. Tetrahydrofolate + 2 NADP+ <=> Folate + 2 NADPH + 2 H+ (R00940, EC 1.5.1.3). Catalysed by dihydrofolate reductase: folA.
  Dihydrofolate <=> Folate. Dihydrofolate + NADP+ <=> Folate + NADPH + H+ (R02236, EC 1.5.1.3). Catalysed by dihydrofolate reductase: folA.
  7,8-Dihydrobiopterin => Tetrahydrobiopterin. Tetrahydrobiopterin + NADP+ <=> 7,8-Dihydrobiopterin + NADPH + H+ (R11765, EC 1.5.1.3). Catalysed by dihydrofolate reductase: folA.
  THF-polyglutamate <=> THF-polyglutamate. ATP + THF-polyglutamate(n) + L-Glutamate <=> ADP + Orthophosphate + THF-polyglutamate(n+1) (R04241, EC 6.3.2.17). Catalysed by dihydrofolate synthase / folylpolyglutamate synthase: folC.
